# Pyrimidine metabolism - Anaeromyxobacter dehalogenans 2CP-1
KEGG pathway acp00240
Organism: Anaeromyxobacter dehalogenans 2CP-1 (Prokaryotes > Bacteria > Myxococcota > Anaeromyxobacter)
Projected from a reference pathway through KEGG orthologs, so not all of it need apply to this organism.
Class: Metabolism > Nucleotide metabolism

[Pyrimidine ribonucleotide biosynthesis, UMP => UDP/UTP,CDP/CTP (module M00052, complete in this genome)]
Step 1: UMP <=> UDP. ATP + UMP <=> ADP + UDP (R00158, EC 2.7.4.22). Catalysed by uridylate kinase: A2cp1_0302.
Step 2: UDP <=> UTP. ATP + UDP <=> ADP + UTP (R00156, EC 2.7.4.6). Catalysed by nucleoside-diphosphate kinase: A2cp1_2319.
Step 3: UTP => CTP. ATP + UTP + Ammonia <=> ADP + Orthophosphate + CTP (R00571, EC 6.3.4.2). Catalysed by CTP synthase: A2cp1_4327. Alternatively: ATP + UTP + L-Glutamine + H2O <=> ADP + Orthophosphate + CTP + L-Glutamate (R00573, EC 6.3.4.2). Catalysed by CTP synthase: A2cp1_4327.
Step 4: CTP <=> CDP. ATP + CDP <=> ADP + CTP (R00570, EC 2.7.4.6). Catalysed by nucleoside-diphosphate kinase: A2cp1_2319.

[De novo pyrimidine biosynthesis, glutamine (+ PRPP) => UMP (module M00051, partly present)]
Step 1: L-Glutamine => Carbamoyl phosphate. 2 ATP + L-Glutamine + HCO3- + H2O <=> 2 ADP + Orthophosphate + L-Glutamate + Carbamoyl phosphate (R00575, EC 6.3.5.5). Catalysed by carbamoyl-phosphate synthase large subunit: A2cp1_2208, A2cp1_3672; carbamoyl-phosphate synthase small subunit: A2cp1_2328.
Step 2: Carbamoyl phosphate => N-Carbamoyl-L-aspartate. Carbamoyl phosphate + L-Aspartate <=> Orthophosphate + N-Carbamoyl-L-aspartate (R01397, EC 2.1.3.2). Catalysed by aspartate carbamoyltransferase catalytic subunit: A2cp1_2330.
Step 3: N-Carbamoyl-L-aspartate <=> (S)-Dihydroorotate. (S)-Dihydroorotate + H2O <=> N-Carbamoyl-L-aspartate (R01993, EC 3.5.2.3). Catalysed by dihydroorotase: A2cp1_2329.
Step 4: (S)-Dihydroorotate <=> Orotate. (S)-Dihydroorotate + Fumarate <=> Orotate + Succinate (R01867, EC 1.3.98.1). Catalysed by dihydroorotate dehydrogenase (fumarate): A2cp1_0813. Alternatively: (S)-Dihydroorotate + Quinone <=> Orotate + Hydroquinone (R01868, EC 1.3.5.2). Catalysed by dihydroorotate dehydrogenase: A2cp1_2662.
Step 5: Orotate + 5-Phospho-alpha-D-ribose 1-diphosphate <=> Orotidine 5'-phosphate. Orotidine 5'-phosphate + Diphosphate <=> Orotate + 5-Phospho-alpha-D-ribose 1-diphosphate (R01870, EC 2.4.2.10). Catalysed by orotate phosphoribosyltransferase: A2cp1_3708.
Step 6: Orotidine 5'-phosphate => UMP. Orotidine 5'-phosphate <=> UMP + CO2 (R00965, EC 4.1.1.23). Catalysed by orotidine-5'-phosphate decarboxylase: A2cp1_4088.

[Pyrimidine deoxyribonucleotide biosynthesis, UDP => dTTP (module M00938, partly present)]
Step 1: UDP => dUDP. dUDP + Thioredoxin disulfide + H2O <=> Thioredoxin + UDP (R02018, EC 1.17.4.1). Catalysed by ribonucleoside-diphosphate reductase alpha chain: A2cp1_1471, A2cp1_2335.
Step 2: dUDP <=> dUTP. ATP + dUDP <=> ADP + dUTP (R02331, EC 2.7.4.6). Catalysed by nucleoside-diphosphate kinase: A2cp1_2319.
Step 3: dUTP => dUMP. dUTP + H2O <=> dUMP + Diphosphate (R02100, EC 3.6.1.23). Catalysed by dUTP diphosphatase: A2cp1_1236.
Step 4: dUMP => dTMP. 5,10-Methylenetetrahydrofolate + dUMP + NADPH + H+ <=> Tetrahydrofolate + dTMP + NADP+ (R06613, EC 2.1.1.148). Catalysed by thymidylate synthase (FAD): A2cp1_1268.
Step 5: dTMP => dTDP. ATP + dTMP <=> ADP + dTDP (R02094, EC 2.7.4.9). Catalysed by dTMP kinase: A2cp1_2216, A2cp1_3457.
Step 6: dTDP <=> dTTP. ATP + dTDP <=> ADP + dTTP (R02093, EC 2.7.4.6). Catalysed by nucleoside-diphosphate kinase: A2cp1_2319.

[Deoxyribonucleotide biosynthesis, ADP/GDP/CDP/UDP => dATP/dGTP/dCTP/dUTP (module M00053, partly present)]
Step 1: ADP => dADP. dADP + Thioredoxin disulfide + H2O <=> Thioredoxin + ADP (R02017, EC 1.17.4.1). Catalysed by ribonucleoside-diphosphate reductase alpha chain: A2cp1_1471, A2cp1_2335.
Step 2: dADP => dATP. ATP + dADP <=> ADP + dATP (R01137, EC 2.7.4.6). Catalysed by nucleoside-diphosphate kinase: A2cp1_2319.
Step 3: New starting compound: GDP => dGDP. dGDP + Thioredoxin disulfide + H2O <=> GDP + Thioredoxin (R02019, EC 1.17.4.1). Catalysed by ribonucleoside-diphosphate reductase alpha chain: A2cp1_1471, A2cp1_2335.
Step 4: dGDP => dGTP. ATP + dGDP <=> ADP + dGTP (R01857, EC 2.7.4.6). Catalysed by nucleoside-diphosphate kinase: A2cp1_2319.
Step 5: New starting compound: CDP => dCDP. dCDP + Thioredoxin disulfide + H2O <=> Thioredoxin + CDP (R02024, EC 1.17.4.1). Catalysed by ribonucleoside-diphosphate reductase alpha chain: A2cp1_1471, A2cp1_2335.
Step 6: dCDP <=> dCTP. ATP + dCDP <=> ADP + dCTP (R02326, EC 2.7.4.6). Catalysed by nucleoside-diphosphate kinase: A2cp1_2319.
Step 7: New starting compound: UDP => dUDP. Reaction R02018 (A2cp1_1471, A2cp1_2335), as in step 1 of module M00938.
Step 8: dUDP <=> dUTP. Reaction R02331 (A2cp1_2319), as in step 2 of module M00938.

[Further reactions]
* Uracil <=> 5,6-Dihydrouracil. 5,6-Dihydrouracil + NAD+ <=> Uracil + NADH + H+ (R00977, EC 1.3.1.1). Catalysed by dihydropyrimidine dehydrogenase (NAD+) subunit PreT: A2cp1_2852.
* Thymine <=> (R)-5,6-Dihydrothymine. (R)-5,6-Dihydrothymine + NAD+ <=> Thymine + NADH + H+ (R11026, EC 1.3.1.1). Catalysed by dihydropyrimidine dehydrogenase (NAD+) subunit PreT: A2cp1_2852.
* 3-Oxopropanoate => 3-Hydroxypropanoate. 3-Hydroxypropanoate + NADP+ <=> 3-Oxopropanoate + NADPH + H+ (R09289, EC 1.1.1.-). Catalysed by 3-hydroxy acid dehydrogenase / malonic semialdehyde reductase: A2cp1_1198.
* Uracil => UMP. UMP + Diphosphate <=> Uracil + 5-Phospho-alpha-D-ribose 1-diphosphate (R00966, EC 2.4.2.9). Catalysed by uracil phosphoribosyltransferase: A2cp1_0144; pyrimidine operon attenuation protein / uracil phosphoribosyltransferase: A2cp1_2331.
* UMP => Uridine. UMP + H2O <=> Uridine + Orthophosphate (R00963, EC 3.1.3.5). Catalysed by 5'/3'-nucleotidase: A2cp1_0804.
* Uridine => UMP. ATP + Uridine <=> ADP + UMP (R00964, EC 2.7.1.48). Catalysed by uridine kinase: A2cp1_3863.
* Uracil <=> Pseudouridine 5'-phosphate. Uracil + D-Ribose 5-phosphate <=> Pseudouridine 5'-phosphate + H2O (R01055, EC 4.2.1.70). Catalysed by pseudouridylate synthase: A2cp1_2350.
* Uridine => UMP. UTP + Uridine <=> UDP + UMP (R00967). Catalysed by uridine kinase: A2cp1_3863.
* Uridine => UMP. GTP + Uridine <=> GDP + UMP (R00968, EC 2.7.1.48). Catalysed by uridine kinase: A2cp1_3863.
* Uridine => UMP. ITP + Uridine <=> IDP + UMP (R00970). Catalysed by uridine kinase: A2cp1_3863.
* Uridine <=> Uracil. Uridine + Orthophosphate <=> Uracil + alpha-D-Ribose 1-phosphate (R01876, EC 2.4.2.2). Catalysed by purine/pyrimidine-nucleoside phosphorylase: A2cp1_3590.
* Uridine => UMP. dGTP + Uridine <=> dGDP + UMP (R01880). Catalysed by uridine kinase: A2cp1_3863.
* Uridine => UMP. dTTP + Uridine <=> dTDP + UMP (R02097). Catalysed by uridine kinase: A2cp1_3863.
* Uridine => UMP. dCTP + Uridine <=> dCDP + UMP (R02327). Catalysed by uridine kinase: A2cp1_3863.
* Uridine => UMP. dUTP + Uridine <=> dUDP + UMP (R02332). Catalysed by uridine kinase: A2cp1_3863.
* dUMP => dUDP. ATP + dUMP <=> ADP + dUDP (R02098, EC 2.7.4.9). Catalysed by dTMP kinase: A2cp1_2216, A2cp1_3457.
* dUMP => Deoxyuridine. dUMP + H2O <=> Deoxyuridine + Orthophosphate (R02102, EC 3.1.3.5). Catalysed by 5'/3'-nucleotidase: A2cp1_0804.
* dTMP => Thymidine. dTMP + H2O <=> Thymidine + Orthophosphate (R01569, EC 3.1.3.5). Catalysed by 5'/3'-nucleotidase: A2cp1_0804.
* Thymidine <=> Thymine + 2-Deoxy-D-ribose 1-phosphate. Thymidine + Orthophosphate <=> Thymine + 2-Deoxy-D-ribose 1-phosphate (R01570, EC 2.4.2.2). Catalysed by purine/pyrimidine-nucleoside phosphorylase: A2cp1_3590.
* dTTP => dTMP. dTTP + H2O <=> dTMP + Diphosphate (R11323, EC 3.6.1.9, 3.6.1.-). Catalysed by nucleoside triphosphate diphosphatase: A2cp1_2908; nucleoside triphosphate pyrophosphatase: A2cp1_1450.
* UTP => UMP. UTP + H2O <=> UMP + Diphosphate (R00662, EC 3.6.1.9, 3.6.1.-). Catalysed by nucleoside triphosphate diphosphatase: A2cp1_2908; nucleoside triphosphate pyrophosphatase: A2cp1_1450.
* CTP => CMP. CTP + H2O <=> CMP + Diphosphate (R00515, EC 3.6.1.9, 3.6.1.-). Catalysed by nucleoside triphosphate diphosphatase: A2cp1_2908; nucleoside triphosphate pyrophosphatase: A2cp1_1450.
* Cytosine <=> Cytidine. Cytidine + Orthophosphate <=> Cytosine + alpha-D-Ribose 1-phosphate (R02296, EC 2.4.2.2). Catalysed by purine/pyrimidine-nucleoside phosphorylase: A2cp1_3590.
* Cytidine => CMP. ATP + Cytidine <=> ADP + CMP (R00513, EC 2.7.1.48). Catalysed by uridine kinase: A2cp1_3863.
* CMP => Cytidine. CMP + H2O <=> Cytidine + Orthophosphate (R00511, EC 3.1.3.5). Catalysed by 5'/3'-nucleotidase: A2cp1_0804.
* Cytidine => CMP. UTP + Cytidine <=> UDP + CMP (R00516). Catalysed by uridine kinase: A2cp1_3863.
* CMP <=> CDP. ATP + CMP <=> ADP + CDP (R00512, EC 2.7.4.25). Catalysed by CMP/dCMP kinase: A2cp1_2439.
* dCMP => dUMP. dCMP + H2O <=> dUMP + Ammonia (R01663, EC 3.5.4.12). Catalysed by dCMP deaminase: A2cp1_2401.
* dCMP => Deoxycytidine. dCMP + H2O <=> Deoxycytidine + Orthophosphate (R01664, EC 3.1.3.5). Catalysed by 5'/3'-nucleotidase: A2cp1_0804.
* dCMP <=> dCDP. ATP + dCMP <=> ADP + dCDP (R01665, EC 2.7.4.25). Catalysed by CMP/dCMP kinase: A2cp1_2439.
* 2'-Deoxy-5-hydroxymethylcytidine-5'-diphosphate => 2'-Deoxy-5-hydroxymethylcytidine-5'-triphosphate. 2'-Deoxy-5-hydroxymethylcytidine-5'-diphosphate + ATP <=> 2'-Deoxy-5-hydroxymethylcytidine-5'-triphosphate + ADP (R00139, EC 2.7.4.6). Catalysed by nucleoside-diphosphate kinase: A2cp1_2319.
* Deoxycytidine => Deoxyuridine. Deoxycytidine + H2O <=> Deoxyuridine + Ammonia (R02485, EC 3.5.4.5). Catalysed by cytidine deaminase: A2cp1_0654.
* Cytidine => CMP. GTP + Cytidine <=> GDP + CMP (R00517, EC 2.7.1.48). Catalysed by uridine kinase: A2cp1_3863.
* Cytidine => CMP. dATP + Cytidine <=> dADP + CMP (R01548). Catalysed by uridine kinase: A2cp1_3863.
* Cytidine => Uridine. Cytidine + H2O <=> Uridine + Ammonia (R01878, EC 3.5.4.5). Catalysed by cytidine deaminase: A2cp1_0654.
* Cytidine => CMP. dGTP + Cytidine <=> dGDP + CMP (R02091). Catalysed by uridine kinase: A2cp1_3863.
* Cytidine => CMP. dCTP + Cytidine <=> dCDP + CMP (R02371). Catalysed by uridine kinase: A2cp1_3863.
* Cytidine => CMP. dUTP + Cytidine <=> dUDP + CMP (R02372). Catalysed by uridine kinase: A2cp1_3863.
* 2',3'-Cyclic UMP => 3'-UMP. 2',3'-Cyclic UMP + H2O <=> 3'-UMP (R03538, EC 3.1.4.16). Catalysed by 2',3'-cyclic-nucleotide 2'-phosphodiesterase: A2cp1_1172.
* 3'-UMP => Uridine. 3'-UMP + H2O <=> Uridine + Orthophosphate (R01877, EC 3.1.3.6). Catalysed by 5'/3'-nucleotidase: A2cp1_0804.
* 2',3'-Cyclic CMP => 3'-CMP. 2',3'-Cyclic CMP + H2O <=> 3'-CMP (R03929, EC 3.1.4.16). Catalysed by 2',3'-cyclic-nucleotide 2'-phosphodiesterase: A2cp1_1172.
* 3'-CMP => Cytidine. 3'-CMP + H2O <=> Cytidine + Orthophosphate (R02370, EC 3.1.3.6). Catalysed by 5'/3'-nucleotidase: A2cp1_0804.

[Modules complete in this genome]
* Pyrimidine ribonucleotide biosynthesis, UMP => UDP/UTP,CDP/CTP (M00052)
